One subsystem of EMBL GEMs Erwinia iniecta B120, a genome-scale metabolic model of Erwinia iniecta B120: 223 reactions and 26 genes (part 1 of 2).
The model file names no subsystems; reactions are grouped by the subsystem or pathway that their identifiers have in BiGG, VMH, KEGG or MetaCyc, so a group may be only a fragment of its pathway.

1. Acyl-(acyl carrier protein):phosphate acyltransferase (C12:0)
   Dodecanoyl-ACP (n-C12:0ACP) + H+ + Phosphate -> Acyl carrier protein + Dodecanoly-phosphate (n-C12:0)  (cytosol)
   Genes: WP_052897867.1 and WP_052897872.1

2. Acyl-phosphate:glycerol-3-phosphate acyltransferase (C12:0)
   Dodecanoly-phosphate (n-C12:0) + Glycerol 3-phosphate -> 1-dodecanoyl-sn-glycerol 3-phosphate + H+ + Phosphate  (cytosol)
   Genes: WP_052899149.1

3. 1-tetradecanoyl-sn-glycerol 3-phosphate O-acyltransferase (n-C12:0), EC 2.3.1.51
   1-dodecanoyl-sn-glycerol 3-phosphate + Dodecanoyl-ACP (n-C12:0ACP) -> Acyl carrier protein + 1,2-didodecanoyl-sn-glycerol 3-phosphate  (cytosol)
   Genes: WP_052899175.1

4. CDP-diacylglycerol synthetase (n-C12:0), EC 2.7.7.41
   CTP + H+ + 1,2-didodecanoyl-sn-glycerol 3-phosphate -> CDP-1,2-didodecanoylglycerol + Diphosphate  (cytosol)
   Genes: WP_052900932.1

5. CDP-Diacylglycerol pyrophostatase (n-C12:0), EC 3.6.1.26
   CDP-1,2-didodecanoylglycerol + H2O -> CMP + 2 H+ + 1,2-didodecanoyl-sn-glycerol 3-phosphate  (cytosol)
   Genes: WP_052901732.1

6. Phosphatidate phosphatase (n-C12:0)
   H2O + 1,2-didodecanoyl-sn-glycerol 3-phosphate -> 1,2-Diacyl-sn-glycerol (didodecanoyl, n-C12:0) + Phosphate  (cytosol)
   Genes: WP_052899101.1

7. Diacylglycerol kinase (n-C12:0)
   1,2-Diacyl-sn-glycerol (didodecanoyl, n-C12:0) + ATP -> ADP + H+ + 1,2-didodecanoyl-sn-glycerol 3-phosphate  (cytosol)
   Genes: WP_052902028.1

8. Phosphatidylglycerol synthase (n-C12:0), EC 2.7.8.5
   CDP-1,2-didodecanoylglycerol + Glycerol 3-phosphate -> CMP + H+ + Phosphatidylglycerophosphate (didodecanoyl, n-C12:0)  (cytosol)
   Genes: WP_052898902.1

9. Phosphatidylglycerol phosphate phosphatase (n-C14:0), EC 3.1.3.27
   H2O + Phosphatidylglycerophosphate (didodecanoyl, n-C12:0) -> Phosphatidylglycerol (didodecanoyl, n-C12:0) + Phosphate  (cytosol)
   Genes: WP_052899101.1 or WP_072133187.1

10. Phosphatidylserine syntase (n-C12:0), EC 2.7.8.8
   CDP-1,2-didodecanoylglycerol + L-Serine -> CMP + H+ + Phosphatidylserine (didodecanoyl, n-C12:0)  (cytosol)
   Genes: WP_052902479.1

11. Phosphatidylserine decarboxylase (n-C12:0), EC 4.1.1.65
   H+ + Phosphatidylserine (didodecanoyl, n-C12:0) -> CO2 + Phosphatidylethanolamine (didodecanoyl, n-C12:0)  (cytosol)
   Genes: WP_052898821.1

12. Acylphosphatase (C12:0)
   Dodecanoly-phosphate (n-C12:0) + H2O -> Dodecanoate (n-C12:0) + 2 H+ + Phosphate  (cytosol)
   Genes: WP_052903052.1

13. 2-acyl-glycerophospho-ethanolamine acyltransferase (n-C12:0)
   2-Acyl-sn-glycero-3-phosphoethanolamine (n-C12:0) + ATP + Dodecanoate (n-C12:0) -> AMP + Phosphatidylethanolamine (didodecanoyl, n-C12:0) + Diphosphate  (cytosol)
   Genes: WP_052899502.1

14. 2-acyl-glycerophospho-glycerol acyltransferase (n-C12:0)
   2-Acyl-sn-glycero-3-phosphoglycerol (n-C12:0) + ATP + Dodecanoate (n-C12:0) -> AMP + Phosphatidylglycerol (didodecanoyl, n-C12:0) + Diphosphate  (cytosol)
   Genes: WP_052899502.1

15. Acyl-(acyl carrier protein):phosphate acyltransferase (C14:0)
   H+ + Myristoyl-ACP (n-C14:0ACP) + Phosphate -> Acyl carrier protein + Tetradecanoyl-phosphate (n-C14:0)  (cytosol)
   Genes: WP_052897867.1 and WP_052897872.1

16. Acyl-phosphate:glycerol-3-phosphate acyltransferase (C14:0)
   Glycerol 3-phosphate + Tetradecanoyl-phosphate (n-C14:0) -> 1-tetradecanoyl-sn-glycerol 3-phosphate + H+ + Phosphate  (cytosol)
   Genes: WP_052899149.1

17. 1-tetradecanoyl-sn-glycerol 3-phosphate O-acyltransferase (n-C14:0), EC 2.3.1.51
   1-tetradecanoyl-sn-glycerol 3-phosphate + Myristoyl-ACP (n-C14:0ACP) -> Acyl carrier protein + 1,2-ditetradecanoyl-sn-glycerol 3-phosphate  (cytosol)
   Genes: WP_052899175.1

18. CDP-diacylglycerol synthetase (n-C14:0), EC 2.7.7.41
   CTP + H+ + 1,2-ditetradecanoyl-sn-glycerol 3-phosphate -> CDP-1,2-ditetradecanoylglycerol + Diphosphate  (cytosol)
   Genes: WP_052900932.1

19. CDP-Diacylglycerol pyrophostatase (n-C14:0), EC 3.6.1.26
   CDP-1,2-ditetradecanoylglycerol + H2O -> CMP + 2 H+ + 1,2-ditetradecanoyl-sn-glycerol 3-phosphate  (cytosol)
   Genes: WP_052901732.1

20. Phosphatidate phosphatase (n-C14:0)
   H2O + 1,2-ditetradecanoyl-sn-glycerol 3-phosphate -> 1,2-Diacyl-sn-glycerol (ditetradecanoyl, n-C14:0) + Phosphate  (cytosol)
   Genes: WP_052899101.1

21. Diacylglycerol kinase (n-C14:0)
   1,2-Diacyl-sn-glycerol (ditetradecanoyl, n-C14:0) + ATP -> ADP + H+ + 1,2-ditetradecanoyl-sn-glycerol 3-phosphate  (cytosol)
   Genes: WP_052902028.1

22. Phosphatidylglycerol synthase (n-C14:0)
   CDP-1,2-ditetradecanoylglycerol + Glycerol 3-phosphate -> CMP + H+ + Phosphatidylglycerophosphate (ditetradecanoyl, n-C14:0)  (cytosol)
   Genes: WP_052898902.1

23. Phosphatidylglycerol phosphate phosphatase (n-C14:0)
   H2O + Phosphatidylglycerophosphate (ditetradecanoyl, n-C14:0) -> Phosphatidylglycerol (ditetradecanoyl, n-C14:0) + Phosphate  (cytosol)
   Genes: WP_052899101.1 or WP_072133187.1

24. Phosphatidylserine syntase (n-C14:0)
   CDP-1,2-ditetradecanoylglycerol + L-Serine -> CMP + H+ + Phosphatidylserine (ditetradecanoyl, n-C14:0)  (cytosol)
   Genes: WP_052902479.1

25. Phosphatidylserine decarboxylase (n-C14:0)
   H+ + Phosphatidylserine (ditetradecanoyl, n-C14:0) -> CO2 + Phosphatidylethanolamine (ditetradecanoyl, n-C14:0)  (cytosol)
   Genes: WP_052898821.1

26. Acylphosphatase (C14:0)
   H2O + Tetradecanoyl-phosphate (n-C14:0) -> 2 H+ + Phosphate + Tetradecanoate (n-C14:0)  (cytosol)
   Genes: WP_052903052.1

27. 2-acyl-glycerophospho-ethanolamine acyltransferase (n-C14:0)
   2-Acyl-sn-glycero-3-phosphoethanolamine (n-C14:0) + ATP + Tetradecanoate (n-C14:0) -> AMP + Phosphatidylethanolamine (ditetradecanoyl, n-C14:0) + Diphosphate  (cytosol)
   Genes: WP_052899502.1

28. 2-acyl-glycerophospho-glycerol acyltransferase (n-C14:0)
   2-Acyl-sn-glycero-3-phosphoglycerol (n-C14:0) + ATP + Tetradecanoate (n-C14:0) -> AMP + Phosphatidylglycerol (ditetradecanoyl, n-C14:0) + Diphosphate  (cytosol)
   Genes: WP_052899502.1

29. Acyl-(acyl carrier protein):phosphate acyltransferase (C14:1)
   H+ + Phosphate + Cis-tetradec-7-enoyl-[acyl-carrier protein] (n-C14:1) -> Acyl carrier protein + Tetradecanoyl-phosphate (n-C14:1)  (cytosol)
   Genes: WP_052897867.1 and WP_052897872.1

30. Acyl-phosphate:glycerol-3-phosphate acyltransferase (C14:1)
   Glycerol 3-phosphate + Tetradecanoyl-phosphate (n-C14:1) -> 1-tetradec-7-enoyl-sn-glycerol 3-phosphate + H+ + Phosphate  (cytosol)
   Genes: WP_052899149.1

31. 1-tetradec-7-enoyl-sn-glycerol 3-phosphate O-acyltransferase (n-C14:1), EC 2.3.1.51
   1-tetradec-7-enoyl-sn-glycerol 3-phosphate + Cis-tetradec-7-enoyl-[acyl-carrier protein] (n-C14:1) -> Acyl carrier protein + 1,2-ditetradec-7-enoyl-sn-glycerol 3-phosphate  (cytosol)
   Genes: WP_052899175.1

32. CDP-diacylglycerol synthetase (n-C14:1), EC 2.7.7.41
   CTP + H+ + 1,2-ditetradec-7-enoyl-sn-glycerol 3-phosphate -> CDP-1,2-ditetradec-7-enoylglycerol + Diphosphate  (cytosol)
   Genes: WP_052900932.1

33. CDP-Diacylglycerol pyrophostatase (n-C14:1), EC 3.6.1.26
   CDP-1,2-ditetradec-7-enoylglycerol + H2O -> CMP + 2 H+ + 1,2-ditetradec-7-enoyl-sn-glycerol 3-phosphate  (cytosol)
   Genes: WP_052901732.1

34. Phosphatidate phosphatase (n-C14:1)
   H2O + 1,2-ditetradec-7-enoyl-sn-glycerol 3-phosphate -> 1,2-Diacyl-sn-glycerol (ditetradec-7-enoyl, n-C14:1) + Phosphate  (cytosol)
   Genes: WP_052899101.1

35. Diacylglycerol kinase (n-C14:1)
   1,2-Diacyl-sn-glycerol (ditetradec-7-enoyl, n-C14:1) + ATP -> ADP + H+ + 1,2-ditetradec-7-enoyl-sn-glycerol 3-phosphate  (cytosol)
   Genes: WP_052902028.1

36. Phosphatidylglycerol synthase (n-C14:1)
   CDP-1,2-ditetradec-7-enoylglycerol + Glycerol 3-phosphate -> CMP + H+ + Phosphatidylglycerophosphate (ditetradec-7-enoyl, n-C14:1)  (cytosol)
   Genes: WP_052898902.1

37. Phosphatidylglycerol phosphate phosphatase (n-C14:1)
   H2O + Phosphatidylglycerophosphate (ditetradec-7-enoyl, n-C14:1) -> Phosphatidylglycerol (ditetradec-7-enoyl, n-C14:1) + Phosphate  (cytosol)
   Genes: WP_052899101.1 or WP_072133187.1

38. Phosphatidylserine syntase (n-C14:1)
   CDP-1,2-ditetradec-7-enoylglycerol + L-Serine -> CMP + H+ + Phosphatidylserine (ditetradec-7-enoyl, n-C14:1)  (cytosol)
   Genes: WP_052902479.1

39. Phosphatidylserine decarboxylase (n-C14:1)
   H+ + Phosphatidylserine (ditetradec-7-enoyl, n-C14:1) -> CO2 + Phosphatidylethanolamine (ditetradec-7-enoyl, n-C14:1)  (cytosol)
   Genes: WP_052898821.1

40. Acylphosphatase (C14:1)
   H2O + Tetradecanoyl-phosphate (n-C14:1) -> 2 H+ + Phosphate + Tetradecenoate (n-C14:1)  (cytosol)
   Genes: WP_052903052.1

41. 2-acyl-glycerophospho-ethanolamine acyltransferase (n-C14:1)
   2-Acyl-sn-glycero-3-phosphoethanolamine (n-C14:1) + ATP + Tetradecenoate (n-C14:1) -> AMP + Phosphatidylethanolamine (ditetradec-7-enoyl, n-C14:1) + Diphosphate  (cytosol)
   Genes: WP_052899502.1

42. 2-acyl-glycerophospho-glycerol acyltransferase (n-C14:1)
   2-Acyl-sn-glycero-3-phosphoglycerol (n-C14:1) + ATP + Tetradecenoate (n-C14:1) -> AMP + Phosphatidylglycerol (ditetradec-7-enoyl, n-C14:1) + Diphosphate  (cytosol)
   Genes: WP_052899502.1

43. Acyl-(acyl carrier protein):phosphate acyltransferase (C16:0)
   H+ + Palmitoyl-ACP (n-C16:0ACP) + Phosphate -> Acyl carrier protein + Hexadecanoyl-phosphate (n-C16:0)  (cytosol)
   Genes: WP_052897867.1 and WP_052897872.1

44. Acyl-phosphate:glycerol-3-phosphate acyltransferase (C16:0)
   Glycerol 3-phosphate + Hexadecanoyl-phosphate (n-C16:0) -> 1-hexadecanoyl-sn-glycerol 3-phosphate + H+ + Phosphate  (cytosol)
   Genes: WP_052899149.1

45. 1-hexadecanoyl-sn-glycerol 3-phosphate O-acyltransferase (n-C16:0), EC 2.3.1.51
   1-hexadecanoyl-sn-glycerol 3-phosphate + Palmitoyl-ACP (n-C16:0ACP) -> Acyl carrier protein + 1,2-dihexadecanoyl-sn-glycerol 3-phosphate  (cytosol)
   Genes: WP_052896611.1 or WP_052899002.1 or WP_052899175.1

46. CDP-diacylglycerol synthetase (n-C16:0), EC 2.7.7.41
   CTP + H+ + 1,2-dihexadecanoyl-sn-glycerol 3-phosphate -> CDP-1,2-dihexadecanoylglycerol + Diphosphate  (cytosol)
   Genes: WP_052900932.1

47. CDP-Diacylglycerol pyrophostatase (n-C16:0), EC 3.6.1.26
   CDP-1,2-dihexadecanoylglycerol + H2O -> CMP + 2 H+ + 1,2-dihexadecanoyl-sn-glycerol 3-phosphate  (cytosol)
   Genes: WP_052901732.1

48. Phosphatidate phosphatase (n-C16:0), EC 3.1.3.4
   H2O + 1,2-dihexadecanoyl-sn-glycerol 3-phosphate -> 1,2-Diacyl-sn-glycerol (dihexadecanoyl, n-C16:0) + Phosphate  (cytosol)
   Genes: WP_052899101.1

49. Diacylglycerol kinase (n-C16:0), EC 2.7.1.107
   1,2-Diacyl-sn-glycerol (dihexadecanoyl, n-C16:0) + ATP -> ADP + H+ + 1,2-dihexadecanoyl-sn-glycerol 3-phosphate  (cytosol)
   Genes: WP_052902028.1

50. Phosphatidylglycerol synthase (n-C16:0), EC 2.7.8.5
   CDP-1,2-dihexadecanoylglycerol + Glycerol 3-phosphate -> CMP + H+ + Phosphatidylglycerophosphate (dihexadecanoyl, n-C16:0)  (cytosol)
   Genes: WP_052898902.1

51. Phosphatidylglycerol phosphate phosphatase (n-C16:0), EC 3.1.3.27
   H2O + Phosphatidylglycerophosphate (dihexadecanoyl, n-C16:0) -> Phosphatidylglycerol (dihexadecanoyl, n-C16:0) + Phosphate  (cytosol)
   Genes: WP_052899101.1 or WP_072133187.1

52. Phosphatidylserine syntase (n-C16:0), EC 2.7.8.8
   CDP-1,2-dihexadecanoylglycerol + L-Serine -> CMP + H+ + Phosphatidylserine (dihexadecanoyl, n-C16:0)  (cytosol)
   Genes: WP_052902479.1

53. Phosphatidylserine decarboxylase (n-C16:0), EC 4.1.1.65
   H+ + Phosphatidylserine (dihexadecanoyl, n-C16:0) -> CO2 + Phosphatidylethanolamine (dihexadecanoyl, n-C16:0)  (cytosol)
   Genes: WP_052898821.1

54. Acylphosphatase (C16:0)
   H2O + Hexadecanoyl-phosphate (n-C16:0) -> 2 H+ + Hexadecanoate (n-C16:0) + Phosphate  (cytosol)
   Genes: WP_052903052.1

55. 2-acyl-glycerophospho-ethanolamine acyltransferase (n-C16:0), EC 2.3.1.40
   2-Acyl-sn-glycero-3-phosphoethanolamine (n-C16:0) + ATP + Hexadecanoate (n-C16:0) -> AMP + Phosphatidylethanolamine (dihexadecanoyl, n-C16:0) + Diphosphate  (cytosol)
   Genes: WP_052899502.1

56. 2-acyl-glycerophospho-glycerol acyltransferase (n-C16:0)
   2-Acyl-sn-glycero-3-phosphoglycerol (n-C16:0) + ATP + Hexadecanoate (n-C16:0) -> AMP + Phosphatidylglycerol (dihexadecanoyl, n-C16:0) + Diphosphate  (cytosol)
   Genes: WP_052899502.1

57. Acyl-(acyl carrier protein):phosphate acyltransferase (C16:1)
   H+ + Cis-hexadec-9-enoyl-[acyl-carrier protein] (n-C16:1) + Phosphate -> Acyl carrier protein + Hexadecanoyl-phosphate (n-C16:1)  (cytosol)
   Genes: WP_052897867.1 and WP_052897872.1

58. Acyl-phosphate:glycerol-3-phosphate acyltransferase (C16:1)
   Glycerol 3-phosphate + Hexadecanoyl-phosphate (n-C16:1) -> 1-hexadec-9-enoyl-sn-glycerol 3-phosphate + H+ + Phosphate  (cytosol)
   Genes: WP_052899149.1

59. 1-hexadec-7-enoyl-sn-glycerol 3-phosphate O-acyltransferase (n-C16:1), EC 2.3.1.51
   1-hexadec-9-enoyl-sn-glycerol 3-phosphate + Cis-hexadec-9-enoyl-[acyl-carrier protein] (n-C16:1) -> Acyl carrier protein + 1,2-dihexadec-9-enoyl-sn-glycerol 3-phosphate  (cytosol)
   Genes: WP_052899175.1

60. CDP-diacylglycerol synthetase (n-C16:1), EC 2.7.7.41
   CTP + H+ + 1,2-dihexadec-9-enoyl-sn-glycerol 3-phosphate -> CDP-1,2-dihexadec-9-enoylglycerol + Diphosphate  (cytosol)
   Genes: WP_052900932.1

61. CDP-Diacylglycerol pyrophostatase (n-C16:1), EC 3.6.1.26
   CDP-1,2-dihexadec-9-enoylglycerol + H2O -> CMP + 2 H+ + 1,2-dihexadec-9-enoyl-sn-glycerol 3-phosphate  (cytosol)
   Genes: WP_052901732.1

62. Phosphatidate phosphatase (n-C16:1)
   H2O + 1,2-dihexadec-9-enoyl-sn-glycerol 3-phosphate -> 1,2-Diacyl-sn-glycerol (dihexadec-9-enoyl, n-C16:1) + Phosphate  (cytosol)
   Genes: WP_052899101.1

63. Diacylglycerol kinase (n-C16:1)
   1,2-Diacyl-sn-glycerol (dihexadec-9-enoyl, n-C16:1) + ATP -> ADP + H+ + 1,2-dihexadec-9-enoyl-sn-glycerol 3-phosphate  (cytosol)
   Genes: WP_052902028.1

64. Phosphatidylglycerol synthase (n-C16:1), EC 2.7.8.5
   CDP-1,2-dihexadec-9-enoylglycerol + Glycerol 3-phosphate -> CMP + H+ + Phosphatidylglycerophosphate (dihexadec-9-enoyl, n-C16:1)  (cytosol)
   Genes: WP_052898902.1

65. Phosphatidylglycerol phosphate phosphatase (n-C16:1), EC 3.1.3.27
   H2O + Phosphatidylglycerophosphate (dihexadec-9-enoyl, n-C16:1) -> Phosphatidylglycerol (dihexadec-9-enoyl, n-C16:1) + Phosphate  (cytosol)
   Genes: WP_052899101.1 or WP_072133187.1

66. Phosphatidylserine syntase (n-C16:1), EC 2.7.8.8
   CDP-1,2-dihexadec-9-enoylglycerol + L-Serine -> CMP + H+ + Phosphatidylserine (dihexadec-9-enoyl, n-C16:1)  (cytosol)
   Genes: WP_052902479.1

67. Phosphatidylserine decarboxylase (n-C16:1), EC 4.1.1.65
   H+ + Phosphatidylserine (dihexadec-9-enoyl, n-C16:1) -> CO2 + Phosphatidylethanolamine (dihexadec-9enoyl, n-C16:1)  (cytosol)
   Genes: WP_052898821.1

68. Acylphosphatase (C16:1)
   H2O + Hexadecanoyl-phosphate (n-C16:1) -> 2 H+ + Hexadecenoate (n-C16:1) + Phosphate  (cytosol)
   Genes: WP_052903052.1

69. 2-acyl-glycerophospho-ethanolamine acyltransferase (n-C16:1)
   2-Acyl-sn-glycero-3-phosphoethanolamine (n-C16:1) + ATP + Hexadecenoate (n-C16:1) -> AMP + Phosphatidylethanolamine (dihexadec-9enoyl, n-C16:1) + Diphosphate  (cytosol)
   Genes: WP_052899502.1

70. 2-acyl-glycerophospho-glycerol acyltransferase (n-C16:1)
   2-Acyl-sn-glycero-3-phosphoglycerol (n-C16:1) + ATP + Hexadecenoate (n-C16:1) -> AMP + Phosphatidylglycerol (dihexadec-9-enoyl, n-C16:1) + Diphosphate  (cytosol)
   Genes: WP_052899502.1

71. Acyl-(acyl carrier protein):phosphate acyltransferase (C18:0)
   H+ + Octadecanoyl-ACP (n-C18:0ACP) + Phosphate -> Acyl carrier protein + Octadecanoyl-phosphate (n-C18:0)  (cytosol)
   Genes: WP_052897867.1 and WP_052897872.1

72. Acyl-phosphate:glycerol-3-phosphate acyltransferase (C18:0)
   Glycerol 3-phosphate + Octadecanoyl-phosphate (n-C18:0) -> 1-octadecanoyl-sn-glycerol 3-phosphate + H+ + Phosphate  (cytosol)
   Genes: WP_052899149.1

73. 1-octadecanoyl-sn-glycerol 3-phosphate O-acyltransferase (n-C18:0), EC 2.3.1.51
   1-octadecanoyl-sn-glycerol 3-phosphate + Octadecanoyl-ACP (n-C18:0ACP) -> Acyl carrier protein + 1,2-dioctadecanoyl-sn-glycerol 3-phosphate  (cytosol)
   Genes: WP_052899175.1

74. CDP-diacylglycerol synthetase (n-C18:0), EC 2.7.7.41
   CTP + H+ + 1,2-dioctadecanoyl-sn-glycerol 3-phosphate -> CDP-1,2-dioctadecanoylglycerol + Diphosphate  (cytosol)
   Genes: WP_052900932.1

75. CDP-Diacylglycerol pyrophostatase (n-C18:0), EC 3.6.1.26
   CDP-1,2-dioctadecanoylglycerol + H2O -> CMP + 2 H+ + 1,2-dioctadecanoyl-sn-glycerol 3-phosphate  (cytosol)
   Genes: WP_052901732.1

76. Phosphatidate phosphatase (n-C18:0)
   H2O + 1,2-dioctadecanoyl-sn-glycerol 3-phosphate -> 1,2-Diacyl-sn-glycerol (dioctadecanoyl, n-C18:0) + Phosphate  (cytosol)
   Genes: WP_052899101.1

77. Diacylglycerol kinase (n-C18:0)
   1,2-Diacyl-sn-glycerol (dioctadecanoyl, n-C18:0) + ATP -> ADP + H+ + 1,2-dioctadecanoyl-sn-glycerol 3-phosphate  (cytosol)
   Genes: WP_052902028.1

78. Phosphatidylglycerol synthase (n-C18:0), EC 2.7.8.5
   CDP-1,2-dioctadecanoylglycerol + Glycerol 3-phosphate -> CMP + H+ + Phosphatidylglycerophosphate (dioctadecanoyl, n-C18:0)  (cytosol)
   Genes: WP_052898902.1

79. Phosphatidylglycerol phosphate phosphatase (n-C18:0), EC 3.1.3.27
   H2O + Phosphatidylglycerophosphate (dioctadecanoyl, n-C18:0) -> Phosphatidylglycerol (dioctadecanoyl, n-C18:0) + Phosphate  (cytosol)
   Genes: WP_052899101.1 or WP_072133187.1

80. Phosphatidylserine syntase (n-C18:0), EC 2.7.8.8
   CDP-1,2-dioctadecanoylglycerol + L-Serine -> CMP + H+ + Phosphatidylserine (dioctadecanoyl, n-C18:0)  (cytosol)
   Genes: WP_052902479.1

81. Phosphatidylserine decarboxylase (n-C18:0), EC 4.1.1.65
   H+ + Phosphatidylserine (dioctadecanoyl, n-C18:0) -> CO2 + Phosphatidylethanolamine (dioctadecanoyl, n-C18:0)  (cytosol)
   Genes: WP_052898821.1

82. Acylphosphatase (C18:0)
   H2O + Octadecanoyl-phosphate (n-C18:0) -> 2 H+ + Octadecanoate (n-C18:0) + Phosphate  (cytosol)
   Genes: WP_052903052.1

83. 2-acyl-glycerophospho-ethanolamine acyltransferase (n-C18:0), EC 2.3.1.40
   2-Acyl-sn-glycero-3-phosphoethanolamine (n-C18:0) + ATP + Octadecanoate (n-C18:0) -> AMP + Phosphatidylethanolamine (dioctadecanoyl, n-C18:0) + Diphosphate  (cytosol)
   Genes: WP_052899502.1

84. 2-acyl-glycerophospho-glycerol acyltransferase (n-C18:0)
   2-Acyl-sn-glycero-3-phosphoglycerol (n-C18:0) + ATP + Octadecanoate (n-C18:0) -> AMP + Phosphatidylglycerol (dioctadecanoyl, n-C18:0) + Diphosphate  (cytosol)
   Genes: WP_052899502.1

85. Acyl-(acyl carrier protein):phosphate acyltransferase (C18:1)
   H+ + Cis-octadec-11-enoyl-[acyl-carrier protein] (n-C18:1) + Phosphate -> Acyl carrier protein + Octadecanoyl-phosphate (n-C18:1)  (cytosol)
   Genes: WP_052897867.1 and WP_052897872.1

86. Acyl-phosphate:glycerol-3-phosphate acyltransferase (C18:1)
   Glycerol 3-phosphate + Octadecanoyl-phosphate (n-C18:1) -> 1-octadec-11-enoyl-sn-glycerol 3-phosphate + H+ + Phosphate  (cytosol)
   Genes: WP_052899149.1

87. 1-octadec-7-enoyl-sn-glycerol 3-phosphate O-acyltransferase (n-C18:1), EC 2.3.1.51
   1-octadec-11-enoyl-sn-glycerol 3-phosphate + Cis-octadec-11-enoyl-[acyl-carrier protein] (n-C18:1) -> Acyl carrier protein + 1,2-dioctadec-11-enoyl-sn-glycerol 3-phosphate  (cytosol)
   Genes: WP_052899175.1

88. CDP-diacylglycerol synthetase (n-C18:1), EC 2.7.7.41
   CTP + H+ + 1,2-dioctadec-11-enoyl-sn-glycerol 3-phosphate -> CDP-1,2-dioctadec-11-enoylglycerol + Diphosphate  (cytosol)
   Genes: WP_052900932.1

89. CDP-Diacylglycerol pyrophostatase (n-C18:1), EC 3.6.1.26
   CDP-1,2-dioctadec-11-enoylglycerol + H2O -> CMP + 2 H+ + 1,2-dioctadec-11-enoyl-sn-glycerol 3-phosphate  (cytosol)
   Genes: WP_052901732.1

90. Phosphatidate phosphatase (n-C18:1)
   H2O + 1,2-dioctadec-11-enoyl-sn-glycerol 3-phosphate -> 1,2-Diacyl-sn-glycerol (dioctadec-11-enoyl, n-C18:1) + Phosphate  (cytosol)
   Genes: WP_052899101.1

91. Diacylglycerol kinase (n-C18:1)
   1,2-Diacyl-sn-glycerol (dioctadec-11-enoyl, n-C18:1) + ATP -> ADP + H+ + 1,2-dioctadec-11-enoyl-sn-glycerol 3-phosphate  (cytosol)
   Genes: WP_052902028.1

92. Phosphatidylglycerol synthase (n-C18:1), EC 2.7.8.5
   CDP-1,2-dioctadec-11-enoylglycerol + Glycerol 3-phosphate -> CMP + H+ + Phosphatidylglycerophosphate (dioctadec-11-enoyl, n-C18:1)  (cytosol)
   Genes: WP_052898902.1

93. Phosphatidylglycerol phosphate phosphatase (n-C18:1), EC 3.1.3.27
   H2O + Phosphatidylglycerophosphate (dioctadec-11-enoyl, n-C18:1) -> Phosphatidylglycerol (dioctadec-11-enoyl, n-C18:1) + Phosphate  (cytosol)
   Genes: WP_052899101.1 or WP_072133187.1

94. Phosphatidylserine syntase (n-C18:1), EC 2.7.8.8
   CDP-1,2-dioctadec-11-enoylglycerol + L-Serine -> CMP + H+ + Phosphatidylserine (dioctadec-11-enoyl, n-C18:1)  (cytosol)
   Genes: WP_052902479.1

95. Phosphatidylserine decarboxylase (n-C18:1), EC 4.1.1.65
   H+ + Phosphatidylserine (dioctadec-11-enoyl, n-C18:1) -> CO2 + Phosphatidylethanolamine (dioctadec-11-enoyl, n-C18:1)  (cytosol)
   Genes: WP_052898821.1

96. Acylphosphatase (C18:1)
   H2O + Octadecanoyl-phosphate (n-C18:1) -> 2 H+ + Octadecenoate (n-C18:1) + Phosphate  (cytosol)
   Genes: WP_052903052.1

97. 2-acyl-glycerophospho-ethanolamine acyltransferase (n-C18:1)
   2-Acyl-sn-glycero-3-phosphoethanolamine (n-C18:1) + ATP + Octadecenoate (n-C18:1) -> AMP + Phosphatidylethanolamine (dioctadec-11-enoyl, n-C18:1) + Diphosphate  (cytosol)
   Genes: WP_052899502.1

98. 2-acyl-glycerophospho-glycerol acyltransferase (n-C18:1)
   2-Acyl-sn-glycero-3-phosphoglycerol (n-C18:1) + ATP + Octadecenoate (n-C18:1) -> AMP + Phosphatidylglycerol (dioctadec-11-enoyl, n-C18:1) + Diphosphate  (cytosol)
   Genes: WP_052899502.1

99. Glycerol-3-phosphate dehydrogenase (NADP), EC 1.1.1.94
   Dihydroxyacetone phosphate + H+ + NADPH -> Glycerol 3-phosphate + NADP+  (cytosol)
   Genes: WP_052901761.1

100. Glycerol-3-phosphate acyltransferase (C12:0), EC 2.3.1.15
   Dodecanoyl-ACP (n-C12:0ACP) + Glycerol 3-phosphate -> 1-dodecanoyl-sn-glycerol 3-phosphate + Acyl carrier protein  (cytosol)
   Genes: WP_052902026.1 or (WP_052897872.1 and WP_052902026.1)

101. Glycerol-3-phosphate acyltransferase (C14:0), EC 2.3.1.15
   Glycerol 3-phosphate + Myristoyl-ACP (n-C14:0ACP) -> 1-tetradecanoyl-sn-glycerol 3-phosphate + Acyl carrier protein  (cytosol)
   Genes: WP_052902026.1 or (WP_052897872.1 and WP_052902026.1)

102. Glycerol-3-phosphate acyltransferase (C14:1), EC 2.3.1.15
   Glycerol 3-phosphate + Cis-tetradec-7-enoyl-[acyl-carrier protein] (n-C14:1) -> 1-tetradec-7-enoyl-sn-glycerol 3-phosphate + Acyl carrier protein  (cytosol)
   Genes: WP_052902026.1 or (WP_052897872.1 and WP_052902026.1)

103. Glycerol-3-phosphate acyltransferase (C16:0), EC 2.3.1.15
   Glycerol 3-phosphate + Palmitoyl-ACP (n-C16:0ACP) -> 1-hexadecanoyl-sn-glycerol 3-phosphate + Acyl carrier protein  (cytosol)
   Genes: WP_052902026.1 or (WP_052897872.1 and WP_052902026.1)

104. Glycerol-3-phosphate acyltransferase (C16:1), EC 2.3.1.15
   Glycerol 3-phosphate + Cis-hexadec-9-enoyl-[acyl-carrier protein] (n-C16:1) -> 1-hexadec-9-enoyl-sn-glycerol 3-phosphate + Acyl carrier protein  (cytosol)
   Genes: WP_052902026.1 or (WP_052897872.1 and WP_052902026.1)

105. Glycerol-3-phosphate acyltransferase (C18:0), EC 2.3.1.15
   Glycerol 3-phosphate + Octadecanoyl-ACP (n-C18:0ACP) -> 1-octadecanoyl-sn-glycerol 3-phosphate + Acyl carrier protein  (cytosol)
   Genes: WP_052902026.1 or (WP_052897872.1 and WP_052902026.1)

106. Glycerol-3-phosphate acyltransferase (C18:1), EC 2.3.1.15
   Glycerol 3-phosphate + Cis-octadec-11-enoyl-[acyl-carrier protein] (n-C18:1) -> 1-octadec-11-enoyl-sn-glycerol 3-phosphate + Acyl carrier protein  (cytosol)
   Genes: WP_052902026.1 or (WP_052897872.1 and WP_052902026.1)

107. Glycerophosphodiester phosphodiesterase (Glycerophosphocholine), EC 3.1.4.46
   Sn-Glycero-3-phosphocholine + H2O -> Choline + Glycerol 3-phosphate + H+  (cytosol)
   Genes: WP_052898534.1 or WP_052900581.1

108. Glycerophosphodiester phosphodiesterase (Glycerophosphocholine), EC 3.1.4.46
   Sn-Glycero-3-phosphocholine + H2O -> Choline + Glycerol 3-phosphate + H+  (periplasm)
   Genes: WP_052900581.1

109. Glycerophosphodiester phosphodiesterase (Glycerophosphoserine), EC 3.1.4.46
   Glycerophosphoserine + H2O -> Glycerol 3-phosphate + H+ + L-Serine  (cytosol)
   Genes: WP_052898534.1 or WP_052900581.1

110. Glycerophosphodiester phosphodiesterase (Glycerophosphoserine), EC 3.1.4.46
   Glycerophosphoserine + H2O -> Glycerol 3-phosphate + H+ + L-Serine  (periplasm)
   Genes: WP_052900581.1

111. Glycerophosphodiester phosphodiesterase (Glycerophosphoinositol), EC 3.1.4.44
   Sn-Glycero-3-phospho-1-inositol + H2O -> Glycerol 3-phosphate + H+ + Myo-Inositol  (cytosol)
   Genes: WP_052898534.1 or WP_052900581.1

112. Glycerophosphodiester phosphodiesterase (Glycerophosphoinositol), EC 3.1.4.44
   Sn-Glycero-3-phospho-1-inositol + H2O -> Glycerol 3-phosphate + H+ + Myo-Inositol  (periplasm)
   Genes: WP_052900581.1

113. Lysophospholipase L2 (2-acylglycerophosphotidate, n-C12:0), EC 3.1.1.5
   2-dodecanoyl-sn-glycerol 3-phosphate + H2O -> Dodecanoate (n-C12:0) + Glycerol 3-phosphate + 2 H+  (cytosol)
   Genes: WP_052900578.1

114. Lysophospholipase L2 (2-acylglycerophosphotidate, n-C14:0), EC 3.1.1.5
   2-tetradecanoyl-sn-glycerol 3-phosphate + H2O -> Glycerol 3-phosphate + 2 H+ + Tetradecanoate (n-C14:0)  (cytosol)
   Genes: WP_052900578.1

115. Lysophospholipase L2 (2-acylglycerophosphotidate, n-C14:1), EC 3.1.1.5
   2-tetradec-7-enoyl-sn-glycerol 3-phosphate + H2O -> Glycerol 3-phosphate + 2 H+ + Tetradecenoate (n-C14:1)  (cytosol)
   Genes: WP_052900578.1

Subsystem: Glycerophospholipid metabolism